Pathway: Inositol phosphate metabolism - Microbulbifer aggregans
KEGG pathway micc00562
Organism: Microbulbifer aggregans (Prokaryotes > Bacteria > other Gammaproteobacteria > Microbulbifer)
Projected from a reference pathway through KEGG orthologs, so not all of it need apply to this organism.
Class: Metabolism > Carbohydrate metabolism

[Reactions]
* 1D-myo-Inositol 3-phosphate => myo-Inositol. 1D-myo-Inositol 3-phosphate + H2O <=> myo-Inositol + Orthophosphate (R01187, EC 3.1.3.25). Catalysed by myo-inositol-1(or 4)-monophosphatase: suhB (AUP74_01837).
* Inositol 1-phosphate => myo-Inositol. Inositol 1-phosphate + H2O <=> myo-Inositol + Orthophosphate (R01185, EC 3.1.3.25). Catalysed by myo-inositol-1(or 4)-monophosphatase: suhB.
* 3-Oxopropanoate => Acetyl-CoA. 3-Oxopropanoate + CoA + NAD+ <=> Acetyl-CoA + CO2 + NADH + H+ (R00705, EC 1.2.1.18, 1.2.1.27). Catalysed by malonate-semialdehyde dehydrogenase (acetylating) / methylmalonate-semialdehyde dehydrogenase: mmsA_1 (AUP74_00533), mmsA_2 (AUP74_02109).
* 3-Oxopropanoate => Acetyl-CoA. 3-Oxopropanoate + CoA + NADP+ <=> Acetyl-CoA + CO2 + NADPH + H+ (R00706, EC 1.2.1.18). Catalysed by malonate-semialdehyde dehydrogenase (acetylating) / methylmalonate-semialdehyde dehydrogenase: mmsA_1, mmsA_2.
* Glycerone phosphate => D-Glyceraldehyde 3-phosphate. D-Glyceraldehyde 3-phosphate <=> Glycerone phosphate (R01015, EC 5.3.1.1). Catalysed by triosephosphate isomerase (TIM): tpiA (AUP74_01632).
* myo-Inositol 4-phosphate => myo-Inositol. myo-Inositol 4-phosphate + H2O <=> myo-Inositol + Orthophosphate (R01186, EC 3.1.3.25). Catalysed by myo-inositol-1(or 4)-monophosphatase: suhB.
* Phytic acid => D-myo-Inositol 1,2,4,5,6-pentakisphosphate. Phytic acid + H2O <=> D-myo-Inositol 1,2,4,5,6-pentakisphosphate + Orthophosphate (R03371, EC 3.1.3.8). Catalysed by 3-phytase: phy (AUP74_00355).
